RNA processing > messenger ribonucleoparticle (mRNP) export > TREX/THO mRNP trafficking complex > UAP56-associated mRNA export factor (MOS11)
Coffea canephora, MapMan bin assignment (PLAZA 5.0)

Identifier: 16.10.1.4
Parent bin: RNA processing > messenger ribonucleoparticle (mRNP) export > TREX/THO mRNP trafficking complex

Genes assigned to this bin (1):
- Cc06_g03350
